# Lipid metabolism > lipid trafficking > endoplasmic reticulum-plastid lipid transfer > phospholipid transverse translocation > ALA-ALIS flippase complex > regulatory component ALIS

Organism: Hordeum vulgare
Source: MapMan bin assignment (PLAZA 5.0)

Genes assigned to this bin (7):
Horvu_MOREX_6H01G592700, Horvu_MOREX_6H01G207900, Horvu_MOREX_4H01G508400, Horvu_MOREX_5H01G554800, Horvu_MOREX_5H01G605400, Horvu_MOREX_1H01G527800, Horvu_MOREX_7H01G649500

Identifier: 5.8.2.1.1.2
Parent bin: Lipid metabolism > lipid trafficking > endoplasmic reticulum-plastid lipid transfer > phospholipid transverse translocation > ALA-ALIS flippase complex
